One subsystem of Minicystis-rosea (paromita98/RECONSTRUCTION-OF-GENOME-SCALE-METABOLIC-MODEL), a genome-scale metabolic model of Minicystis rosea: 10 reactions and 3 genes.

- UDP-glucose ⇌ UDP-galactose in the cytosol. UDPglucose 4-epimerase (EC 5.1.3.2), encoded by NZ_CP016211_1_6254074_6255045.
- UDP-N-acetylglucosamine ⇌ UDP-N-acetyl-D-galactosamine in the cytosol. UDP-N-acetyl-D-glucosamine 4-epimerase (EC 5.1.3.2), encoded by NZ_CP016211_1_6254074_6255045.
- Glucose-1-phosphate ⇌ D-glucose-6-phosphate in the cytosol. alpha-D-Glucose 1-phosphate 1,6-phosphomutase (EC 5.4.2.2, 2.7.5.1), encoded by NZ_CP016211_1_10477522_10476173 or NZ_CP016211_1_7344717_7343209.
- Ribose 1-phosphate ⇌ ribose-5-phosphate in the cytosol. D-Ribose 1,5-phosphomutase (EC 5.4.2.2, 2.7.5.1), encoded by NZ_CP016211_1_10477522_10476173 or NZ_CP016211_1_7344717_7343209.
- D-Glucose ⇌ beta-D-Glucose in the cytosol. D-glucose 1-epimerase (EC 5.1.3.3), no gene assigned.
- dTDPglucose ⇌ dTDP-galactose in the cytosol. dTDPglucose 4-epimerase (EC 5.1.3.2), encoded by NZ_CP016211_1_6254074_6255045.
- alpha-D-Hexose 1-phosphate ⇌ alpha-D-Hexose 6-phosphate in the cytosol. alpha-D-Hexose 1-phosphate 1,6-phosphomutase (EC 5.4.2.2, 2.7.5.1), encoded by NZ_CP016211_1_10477522_10476173 or NZ_CP016211_1_7344717_7343209.
- beta D-Galactose ⇌ Galactose in the cytosol. aldose-1-epimerase (EC 5.1.3.3), no gene assigned.
- Glucose-1-phosphate ⇌ beta-D-Glucose 6-phosphate in the cytosol. alpha-D-glucose 1,6-phosphomutase (EC 5.4.2.2, 2.7.5.1), encoded by NZ_CP016211_1_10477522_10476173 or NZ_CP016211_1_7344717_7343209.
- Ribose 1-phosphate ⇌ alpha-D-Ribose 5-phosphate in the cytosol. D-Ribose 1,5-phosphomutase (EC 5.4.2.2, 2.7.5.1), encoded by NZ_CP016211_1_10477522_10476173 or NZ_CP016211_1_7344717_7343209.

Genes: NZ_CP016211_1_6254074_6255045, NZ_CP016211_1_10477522_10476173, NZ_CP016211_1_7344717_7343209

Subsystem: D-galactose degradation I (Leloir pathway)